MapMan bin: Photosynthesis > photophosphorylation > cytochrome b6/f complex > assembly > CCB cytochrome b6 maturation system (system IV) > assembly factor (CCB1)
Species: Pisum sativum
Database: MapMan bin assignment (PLAZA 5.0)
Identifier: 1.1.2.9.1.1
Parent bin: Photosynthesis > photophosphorylation > cytochrome b6/f complex > assembly > CCB cytochrome b6 maturation system (system IV)

Genes assigned to this bin (2):
- Psat7g159680
- Psat0s4148g0040
